Organism: Trochodendron aralioides
Source: MapMan bin assignment (PLAZA 5.0)

Genes assigned to this bin (2):
- TAR376G0763
- TAR628G0269

MapMan bin: RNA processing > RNA modification > thiolation > CTU1-URM1 pathway > CTU1-CTU2 tRNA thiouridylase complex > component CTU1
Identifier: 16.5.5.1.4.1
Parent bin: RNA processing > RNA modification > thiolation > CTU1-URM1 pathway > CTU1-CTU2 tRNA thiouridylase complex
